Protein biosynthesis > ribosome biogenesis > large ribosomal subunit (LSU) > LSU proteome > component RPL11
Glycine max, MapMan bin assignment (PLAZA 5.0)

Identifier: 17.1.2.1.11
Parent bin: Protein biosynthesis > ribosome biogenesis > large ribosomal subunit (LSU) > LSU proteome

Genes assigned to this bin (9):
LOC100791687, LOC100778713, LOC100810082, LOC100818410, LOC100819731, LOC100812386, LOC100499863, LOC100818236, LOC100305912
